Organism: Jonesia denitrificans DSM 20603, genome GCF_000024065.1 (Actinomycetota); 26 of 67 orthologous groups of one pathway present.

- DusA, tRNA-dihydrouridine synthase (COG0042; EC 1.3.1.91): JDEN_RS07705 (WP_041287863.1, 395 aa)
  (1) 5,6-dihydrouridine(20) in tRNA + NADP(+) = uridine(20) in tRNA + NADPH + H(+). (2) 5,6-dihydrouridine(20) in tRNA + NAD(+) = uridine(20) in tRNA + NADH + H(+)
- MiaA, tRNA A37 N6-isopentenylltransferase MiaA (COG0324; EC 2.5.1.75): JDEN_RS05255 (WP_015771332.1, 325 aa)
  adenosine(37) in tRNA + dimethylallyl diphosphate = N(6)-dimethylallyladenosine(37) in tRNA + diphosphate
- MiaB, tRNA A37 methylthiotransferase MiaB (COG0621; EC 2.8.4.3): JDEN_RS05235 (WP_015771328.1, 534 aa)
  N(6)-dimethylallyladenosine(37) in tRNA + (sulfur carrier)-SH + AH2 + 2 S-adenosyl-L-methionine = 2-methylsulfanyl-N(6)-dimethylallyladenosine(37) in tRNA + (sulfur carrier)-H + 5'-deoxyadenosine + L-methionine + A + S-adenosyl-L-homocysteine + 2 H(+)
- TsaB, tRNA A37 threonylcarbamoyladenosine modification protein TsaB (COG1214): JDEN_RS03160 (WP_015770921.1, 229 aa)
- TsaC, tRNA A37 threonylcarbamoyladenosine synthetase subunit TsaC/SUA5/YrdC (COG0009; EC 2.7.7.87): JDEN_RS04525 (WP_015771192.1, 206 aa), JDEN_RS08995 (WP_015772054.1, 246 aa)
  L-threonine + hydrogencarbonate + ATP = L-threonylcarbamoyladenylate + diphosphate + H2O
- TsaD, tRNA A37 threonylcarbamoyltransferase TsaD (COG0533; EC 2.3.1.234): JDEN_RS03175 (WP_015770924.1, 347 aa)
  L-threonylcarbamoyladenylate + adenosine(37) in tRNA = N(6)-L-threonylcarbamoyladenosine(37) in tRNA + AMP + H(+)
- TsaE, tRNA A37 threonylcarbamoyladenosine biosynthesis protein TsaE (COG0802): JDEN_RS03155 (WP_015770920.1, 181 aa)
- TrmB, tRNA G46 N7-methylase TrmB (COG0220; EC 2.1.1.33): JDEN_RS04470 (WP_015771183.1, 264 aa)
  guanosine(46) in tRNA + S-adenosyl-L-methionine = N(7)-methylguanosine(46) in tRNA + S-adenosyl-L-homocysteine
- TrmD, tRNA G37 N-methylase TrmD (COG0336; EC 2.1.1.228): JDEN_RS04950 (WP_015771272.1, 294 aa)
  guanosine(37) in tRNA + S-adenosyl-L-methionine = N(1)-methylguanosine(37) in tRNA + S-adenosyl-L-homocysteine + H(+)
- MnmA, tRNA U34 2-thiouridine synthase MnmA/TrmU, contains the PP-loop ATPase domain (COG0482; EC 2.8.1.13): JDEN_RS08690 (WP_015771995.1, 423 aa)
  S-sulfanyl-L-cysteinyl-[protein] + uridine(34) in tRNA + AH2 + ATP = 2-thiouridine(34) in tRNA + L-cysteinyl-[protein] + A + AMP + diphosphate + H(+)
- MnmE, tRNA U34 5-carboxymethylaminomethyl modifying GTPase MnmE/TrmE (COG0486): JDEN_RS04675 (WP_015771217.1, 578 aa)
- PcnB, tRNA nucleotidyltransferase/poly(A) polymerase (COG0617; EC 2.7.7.72): JDEN_RS12755 (WP_083775234.1, 467 aa)
  a tRNA precursor + 2 CTP + ATP = a tRNA with a 3' CCA end + 3 diphosphate
- QueC, 7-cyano-7-deazaguanine synthase (queuosine biosynthesis) (COG0603; EC 6.3.4.20): JDEN_RS00470 (WP_012805874.1, 241 aa)
  7-carboxy-7-carbaguanine + NH4(+) + 2 ATP = 7-cyano-7-carbaguanine + 2 AMP + 2 diphosphate + 2 H(+)
- Gcd14, tRNA A58 N-methylase Trm61 (COG2519; EC 2.1.1.220): JDEN_RS06050 (WP_015771484.1, 341 aa)
  adenosine(58) in tRNA + S-adenosyl-L-methionine = N(1)-methyladenosine(58) in tRNA + S-adenosyl-L-homocysteine + H(+)
- SpoU, tRNA G18 (ribose-2'-O)-methylase SpoU (COG0566; EC 2.1.1.34): JDEN_RS05545 (WP_015771390.1, 275 aa), JDEN_RS05940 (WP_015771464.1, 282 aa), JDEN_RS10395 (WP_015772333.1, 326 aa), JDEN_RS12155 (WP_105597319.1, 251 aa)
  guanosine(18) in tRNA + S-adenosyl-L-methionine = 2'-O-methylguanosine(18) in tRNA + S-adenosyl-L-homocysteine + H(+)
- TadA, tRNA(Arg) A34 adenosine deaminase TadA (COG0590; EC 3.5.4.33): JDEN_RS01785 (WP_015770655.1, 154 aa)
  adenosine(34) in tRNA + H2O + H(+) = inosine(34) in tRNA + NH4(+)
- RluF, tRNA(Tyr)-35 pseudouridylate synthase RluF (COG1187): JDEN_RS06400 (WP_015771554.1, 265 aa)
- TilS, tRNA(Ile)-lysidine synthase TilS/MesJ or tRNA-C32 2-thiocytidine synthase TtcA (COG0037; EC 6.3.4.19;EC 2.8.1.-): JDEN_RS13970 (WP_015772371.1, 339 aa)
  cytidine(34) in tRNA(Ile2) + L-lysine + ATP = lysidine(34) in tRNA(Ile2) + AMP + diphosphate + H(+)
- Trm4, tRNA-C34 or C48 C5-methylase Trm4/Trm9 (COG0144; EC:2.1.1.229;EC 2.1.1.-): JDEN_RS06610 (WP_015771596.1, 517 aa)
  5-(carboxymethyl)uridine(34) in tRNA + S-adenosyl-L-methionine = 5-(2-methoxy-2-oxoethyl)uridine(34) in tRNA + S-adenosyl-L-homocysteine
- TrmA, tRNA/tmRNA/rRNA uracil-C5-methylase, TrmA/RlmC/RlmD family (COG2265; EC 2.1.1.35;EC 2.1.1.189;EC 2.1.1.190): JDEN_RS07075 (WP_015771684.1, 430 aa), JDEN_RS11975 (WP_015772634.1, 382 aa)
  uridine(54) in tRNA + S-adenosyl-L-methionine = 5-methyluridine(54) in tRNA + S-adenosyl-L-homocysteine + H(+); uridine(747) in 23S rRNA + S-adenosyl-L-methionine = 5-methyluridine(747) in 23S rRNA + S-adenosyl-L-homocysteine + H(+); uridine(1939) in 23S rRNA + S-adenosyl-L-methionine = 5-methyluridine(1939) in 23S rRNA + S-adenosyl-L-homocysteine + H(+)
- CmoM, tRNA-U34 5-carboxymethoxyuridine methylase CmoM (COG2227; EC:2.1.1.-): JDEN_RS04590 (WP_015771201.1, 222 aa), JDEN_RS06190 (WP_049754519.1, 281 aa)
- TapT, tRNA-U47 aminocarboxypropyltransferase TapT (COG1187; EC:2.5.1.25): JDEN_RS06400 (WP_015771554.1, 265 aa)
  a uridine in tRNA + S-adenosyl-L-methionine = a 3-[(3S)-3-amino-3-carboxypropyl]uridine in tRNA + S-methyl-5'-thioadenosine + H(+)
- TrmL, tRNA(Leu) C34 or U34 (ribose-2'-O)-methylase TrmL, contains SPOUT domain (COG0219; EC 2.1.1.207): JDEN_RS02355 (WP_049754502.1, 173 aa)
  (1) cytidine(34) in tRNA + S-adenosyl-L-methionine = 2'-O-methylcytidine(34) in tRNA + S-adenosyl-L-homocysteine + H(+). (2) 5-carboxymethylaminomethyluridine(34) in tRNA(Leu) + S-adenosyl-L-methionine = 5-carboxymethylaminomethyl-2'-O-methyluridine(34) in tRNA(Leu) + S-adenosyl-L-homocysteine + H(+)
- TrmR, tRNA 5-hydroxyU34 O-methylase TrmR/YrrM (COG4122; EC 2.1.1.-): JDEN_RS04055 (WP_015771100.1, 211 aa)
- TruA, tRNA-U38,U39,U40 pseudouridine synthase TruA (COG0101; EC 5.4.99.12): JDEN_RS03085 (WP_049754506.1, 290 aa)
  uridine(38/39/40) in tRNA = pseudouridine(38/39/40) in tRNA
- TruB, tRNA-U55 pseudouridine synthase TruB (COG0130; EC 5.4.99.25): JDEN_RS05120 (WP_015771305.1, 333 aa)
  uridine(55) in tRNA = pseudouridine(55) in tRNA
Not found in this genome: MiaE (COG4445), TcdA (COG1179), Bud32 (COG3642), Pcc1 (COG2892), Trm11 (COG1041), MnmC (COG4121), MnmG (COG0445), QueA (COG0809), QueD (COG0720), QueE (COG0602), QueFC (COG0780), QueG (COG1600), CCA1 (COG1746), Cgi121 (COG1617), Pus10 (COG1258), SEN2 (COG1676), SelU (COG2603), Tan1 (COG1818), Tgt (COG0343), Thg1 (COG4021), TiaS (COG1571), TmcA (COG1444), TmcAL (COG1323), Trl1 (COG5324), Trm5 (COG2520), Trm7 (COG0293), TrmFO (COG1206), TrmJ (COG0565), Dcm (COG0270), CmoB (COG0500), TrmK (COG2384), TrmN6 (COG4123), TrmO (COG1720), TrmY (COG1901), Trm1 (COG1867), Trm10 (COG2419), Trm14 (COG0116), TruD (COG0585), Tyw1 (COG0731), Tyw3 (COG1590),  (COG2117)

Pathway or system: tRNA modification.
